Bacterial cellulose biosynthesis in Escherichia coli 55989

Class: Glycan metabolism. Proteins placed by automatic annotation (unreviewed entries).

Member: cellulose synthase (UDP-forming) (EC 2.4.1.12). Genes: bcsA (EC55989_3980, B7L616)
  [(1->4)-beta-D-glucosyl](n) + UDP-alpha-D-glucose = [(1->4)-beta-D-glucosyl](n+1) + UDP + H(+) [RHEA:19929]
Other members. Genes: bcsC (EC55989_3977, B7L615), bcsB (EC55989_3979, B7L617)
